MapMan bin: RNA processing > pre-mRNA splicing > U1/U2/U4/U5-associated Sm accessory ribonucleoprotein complex > component Sm-D1
Species: Marchantia polymorpha
Database: MapMan bin assignment (PLAZA 5.0)
Identifier: 16.2.2.2
Parent bin: RNA processing > pre-mRNA splicing > U1/U2/U4/U5-associated Sm accessory ribonucleoprotein complex

Genes assigned to this bin (1):
- Mapoly0005s0217
